Organism: Aquisalinus flavus. Proteins placed by automatic annotation (unreviewed entries).

Member: UDP-N-acetylglucosamine diphosphorylase (EC 2.7.7.23); glucosamine-1-phosphate N-acetyltransferase (EC 2.3.1.157). Genes: glmU (GCM10011342_16190, A0A8J2V7I1)
  N-acetyl-alpha-D-glucosamine 1-phosphate + UTP + H(+) = UDP-N-acetyl-alpha-D-glucosamine + diphosphate [RHEA:13509]
  alpha-D-glucosamine 1-phosphate + acetyl-CoA = N-acetyl-alpha-D-glucosamine 1-phosphate + CoA + H(+) [RHEA:13725]

Pathway: LPS lipid A biosynthesis (bacterial outer membrane biogenesis) in Aquisalinus flavus.
